One subsystem of EMBL GEMs Desulfovibrio africanus str Walvis Bay, a genome-scale metabolic model of Desulfovibrio africanus str Walvis Bay: 22 reactions and 24 genes.
The model file names no subsystems; reactions are grouped by the subsystem or pathway that their identifiers have in BiGG, VMH, KEGG or MetaCyc, so a group may be only a fragment of its pathway.

1. Adenylosuccinate synthase, EC 6.3.4.4
   L-Aspartate + GTP + IMP -> N6-(1,2-Dicarboxyethyl)-AMP + GDP + 2 H+ + Phosphate  (cytosol)
   Genes: WP_014259945.1

2. Adenylsuccinate lyase, EC 4.3.2.2
   N6-(1,2-Dicarboxyethyl)-AMP <-> AMP + Fumarate  (cytosol)
   Genes: WP_014260445.1

3. Adenylosuccinate lyase, EC 4.3.2.2
   (S)-2-[5-Amino-1-(5-phospho-D-ribosyl)imidazole-4-carboxamido]succinate <-> 5-Amino-1-(5-Phospho-D-ribosyl)imidazole-4-carboxamide + Fumarate  (cytosol)
   Genes: WP_014260445.1

4. Phosphoribosylaminoimidazolecarboxamide formyltransferase, EC 2.1.2.3
   10-Formyltetrahydrofolate + 5-Amino-1-(5-Phospho-D-ribosyl)imidazole-4-carboxamide <-> 5-Formamido-1-(5-phospho-D-ribosyl)imidazole-4-carboxamide + 5,6,7,8-Tetrahydrofolate  (cytosol)
   Genes: WP_014259932.1 or WP_014259942.1

5. IMP cyclohydrolase, EC 3.5.4.10
   H2O + IMP <-> 5-Formamido-1-(5-phospho-D-ribosyl)imidazole-4-carboxamide  (cytosol)
   Genes: WP_014259932.1 or WP_014259942.1

6. Phosphoribosylglycinamide formyltransferase, EC 2.1.2.2
   10-Formyltetrahydrofolate + N1-(5-Phospho-D-ribosyl)glycinamide <-> N2-Formyl-N1-(5-phospho-D-ribosyl)glycinamide + H+ + 5,6,7,8-Tetrahydrofolate  (cytosol)
   Genes: WP_014259173.1

7. Phosphoribosylformylglycinamidine synthase, EC 6.3.5.3
   ATP + N2-Formyl-N1-(5-phospho-D-ribosyl)glycinamide + L-Glutamine + H2O -> ADP + 2-(Formamido)-N1-(5-phospho-D-ribosyl)acetamidine + L-Glutamate + H+ + Phosphate  (cytosol)
   Genes: WP_014259860.1 and WP_014261106.1

8. Phosphoribosylaminoimidazole synthase, EC 6.3.3.1
   ATP + 2-(Formamido)-N1-(5-phospho-D-ribosyl)acetamidine -> ADP + 5-amino-1-(5-phospho-D-ribosyl)imidazole + 2 H+ + Phosphate  (cytosol)
   Genes: WP_014261326.1

9. Phosphoribosylaminoimidazole carboxylase, EC 6.3.4.18
   5-amino-1-(5-phospho-D-ribosyl)imidazole + ATP + Bicarbonate -> 5-phosphoribosyl-5-carboxyaminoimidazole + ADP + H+ + Phosphate  (cytosol)
   Genes: WP_014260461.1

10. Phosphoribosylaminoimidazole carboxylase (mutase rxn), EC 5.4.99.18
   5-amino-1-(5-phospho-D-ribosyl)imidazole-4-carboxylate <-> 5-phosphoribosyl-5-carboxyaminoimidazole  (cytosol)
   Genes: WP_014258473.1 or WP_014260461.1

11. Aspartate carbamoyltransferase, EC 2.1.3.2
   L-Aspartate + Carbamoyl phosphate -> N-Carbamoyl-L-aspartate + H+ + Phosphate  (cytosol)
   Genes: WP_014259019.1

12. Dihydroorotase, EC 3.5.2.3
   (S)-Dihydroorotate + H2O <-> N-Carbamoyl-L-aspartate + H+  (cytosol)
   Genes: WP_085931060.1

13. CTP synthase (glutamine), EC 6.3.4.2
   ATP + L-Glutamine + H2O + UTP -> ADP + CTP + L-Glutamate + 2 H+ + Phosphate  (cytosol)
   Genes: WP_014261105.1

14. Dihydroorotic acid (menaquinone-8)
   (S)-Dihydroorotate + Menaquinone 8 -> Menaquinol 8 + Orotate  (cytosol)
   Genes: WP_014258459.1 and WP_014258460.1

15. Orotate phosphoribosyltransferase, EC 2.4.2.10
   Orotidine 5'-phosphate + Diphosphate <-> Orotate + 5-Phospho-alpha-D-ribose 1-diphosphate  (cytosol)
   Genes: WP_005989640.1

16. Glutamine phosphoribosyldiphosphate amidotransferase, EC 2.4.2.14
   L-Glutamine + H2O + 5-Phospho-alpha-D-ribose 1-diphosphate -> L-Glutamate + Diphosphate + 5-Phospho-beta-D-ribosylamine  (cytosol)
   Genes: WP_014258342.1

17. Phosphoribosylglycinamide synthase, EC 6.3.4.13
   ATP + Glycine + 5-Phospho-beta-D-ribosylamine <-> ADP + N1-(5-Phospho-D-ribosyl)glycinamide + H+ + Phosphate  (cytosol)
   Genes: WP_014258475.1

18. IMP dehydrogenase, EC 1.1.1.205
   H2O + IMP + NAD+ -> H+ + NADH + Xanthosine 5'-phosphate  (cytosol)
   Genes: WP_014260718.1 or WP_014261158.1

19. GMP synthase, EC 6.3.5.2
   ATP + Ammonium + Xanthosine 5'-phosphate -> AMP + GMP + 2 H+ + Diphosphate  (cytosol)
   Genes: WP_014260338.1 or WP_014261157.1

20. GMP synthase, EC 6.3.5.2
   ATP + L-Glutamine + H2O + Xanthosine 5'-phosphate -> AMP + L-Glutamate + GMP + 2 H+ + Diphosphate  (cytosol)
   Genes: WP_014260338.1 or WP_014261157.1

21. Orotidine-5'-phosphate decarboxylase, EC 4.1.1.23
   H+ + Orotidine 5'-phosphate -> CO2 + UMP  (cytosol)
   Genes: WP_014260188.1

22. Phosphoribosylaminoimidazolesuccinocarboxamide synthase, EC 6.3.2.6
   5-amino-1-(5-phospho-D-ribosyl)imidazole-4-carboxylate + L-Aspartate + ATP -> (S)-2-[5-Amino-1-(5-phospho-D-ribosyl)imidazole-4-carboxamido]succinate + ADP + H+ + Phosphate  (cytosol)
   Genes: WP_014261131.1

Genes: WP_014260445.1, WP_014259945.1, WP_014259932.1, WP_014259942.1, WP_014260461.1, WP_014258473.1, WP_014259019.1, WP_014261105.1, WP_014258459.1, WP_014258460.1, WP_085931060.1, WP_014259173.1, WP_014258342.1, WP_014260338.1, WP_014261157.1, WP_014260718.1, WP_014261158.1, WP_014260188.1, WP_005989640.1, WP_014258475.1, WP_014261326.1, WP_014261131.1, WP_014259860.1, WP_014261106.1

Subsystem: Purine and Pyrimidine Biosynthesis